A KEGG organism pathway
Organism: Mesoterricola sediminis (Prokaryotes > Bacteria > Acidobacteriota > Mesoterricola)
The steps and any description are KEGG's general ones. This genome's genes are matched to them by orthology.

## Reactions
  L-Tyrosine <=> 3-(4-Hydroxyphenyl)pyruvate. L-Tyrosine + 2-Oxoglutarate <=> 3-(4-Hydroxyphenyl)pyruvate + L-Glutamate (R00734, EC 2.6.1.1, 2.6.1.9). Catalysed by aspartate aminotransferase: METESE_07450, METESE_30480, aspC1 (METESE_34280); histidinol-phosphate aminotransferase: METESE_08180, hisC2 (METESE_11150).
  3-(4-Hydroxyphenyl)pyruvate => Homogentisate. 3-(4-Hydroxyphenyl)pyruvate + Oxygen <=> Homogentisate + CO2 (R02521, EC 1.13.11.27). Catalysed by 4-hydroxyphenylpyruvate dioxygenase: METESE_10760.
  Homogentisate => 4-Maleylacetoacetate. Homogentisate + Oxygen <=> 4-Maleylacetoacetate (R02519, EC 1.13.11.5). Catalysed by homogentisate 1,2-dioxygenase: hmgA (METESE_10750).
  5-Carboxymethyl-2-hydroxymuconate <=> 5-Carboxy-2-oxohept-3-enedioate (R04379, EC 5.3.3.10). Catalysed by 5-carboxymethyl-2-hydroxymuconate isomerase: METESE_17540.
  3,4-Dihydroxy-L-phenylalanine => Dopamine. 3,4-Dihydroxy-L-phenylalanine <=> Dopamine + CO2 (R02080, EC 4.1.1.28). Catalysed by aromatic-L-amino-acid/L-tryptophan decarboxylase: METESE_27500.
  L-Tyrosine => Tyramine. L-Tyrosine <=> Tyramine + CO2 (R00736, EC 4.1.1.28). Catalysed by aromatic-L-amino-acid/L-tryptophan decarboxylase: METESE_27500.
  Succinate semialdehyde => Succinate. Succinate semialdehyde + NAD+ + H2O <=> Succinate + NADH + H+ (R00713, EC 1.2.1.16). Catalysed by succinate-semialdehyde dehydrogenase / glutarate-semialdehyde dehydrogenase: davD (METESE_27330).
  Succinate semialdehyde => Succinate. Succinate semialdehyde + NADP+ + H2O <=> Succinate + NADPH + H+ (R00714, EC 1.2.1.16, 1.2.1.79). Catalysed by succinate-semialdehyde dehydrogenase / glutarate-semialdehyde dehydrogenase: davD.
  3,4-Dihydroxyphenylethyleneglycol <=> 3,4-Dihydroxymandelaldehyde. 3,4-Dihydroxyphenylethyleneglycol + NAD+ <=> 3,4-Dihydroxymandelaldehyde + NADH + H+ (R04880, EC 1.1.1.1). Catalysed by acetaldehyde dehydrogenase / alcohol dehydrogenase: METESE_15660.

Name of this pathway: Tyrosine metabolism - Mesoterricola sediminis
KEGG pathway msea00350
Class: Metabolism > Amino acid metabolism
